# Two-component system - Nocardioides aquaticus
KEGG pathway naqu02020
Organism: Nocardioides aquaticus (Prokaryotes > Bacteria > Actinomycetota > Nocardioides)
Genes are placed on KEGG's reference pathway by orthology. The organism may not use every step.
Class: Environmental Information Processing > Signal transduction

Interactions and regulation (reference wiring, genes placed by orthology)
Orthophosphate is linked to walK_3/phoR_1 (relation type not given).
walK_3/phoR_1 activates phoB by phosphorylation.
Orthophosphate is linked to senX3 (relation type not given).
senX3 activates regX3_1 by phosphorylation.
regX3_1 induces expression of pstS2 and senX3.
Potassium cation activates kdpD_1.
kdpD_1 activates kdpE by phosphorylation.
kdpE induces expression of kdpA and kdpB.
desK_1/desK_2 activates desR_1/desR_2 by phosphorylation.
degU_4 induces expression of degU_4.
mprB activates mprA_2 by phosphorylation.
mprA_2 induces expression of htrA/degP.
CO is linked to devS_1/devS_2/devS_3 (relation type not given).
devS_1/devS_2/devS_3 activates devR_6/devR_5 by phosphorylation.
Nitric oxide is linked to devS_1/devS_2/devS_3 (relation type not given).
mtrB_1/kdpD_3 activates mtrA by phosphorylation.
mtrA induces expression of dnaA_1.
glnD activates glnB_1/glnB_2.

Genes
walK_3 (ENKNEFLB_04229): Sensor histidine kinase WalK [K07636; EC 2.7.13.3]
phoR_1 (ENKNEFLB_00762): Alkaline phosphatase synthesis sensor protein PhoR [K07636; EC 2.7.13.3]
phoB (ENKNEFLB_01843): Phosphate regulon transcriptional regulatory protein PhoB [K07657]
phoD_1 (ENKNEFLB_01934): Alkaline phosphatase D [K01113; EC 3.1.3.1]
phoD_2 (ENKNEFLB_01962): Alkaline phosphatase D [K01113; EC 3.1.3.1]
pld (ENKNEFLB_03932): Phospholipase D [K01113; EC 3.1.3.1]
senX3 (ENKNEFLB_00902): Signal-transduction histidine kinase senX3 [K07768; EC 2.7.13.3]
regX3_1 (ENKNEFLB_00901): Sensory transduction protein regX3 [K07776]
pstS2 (ENKNEFLB_00724): Phosphate-binding protein PstS2 [K02040]
fliA (ENKNEFLB_00894): RNA polymerase sigma factor FliA [K02405]
kdpD_1 (ENKNEFLB_00759): Sensor protein KdpD [K07646; EC 2.7.13.3]
kdpE (ENKNEFLB_00760): Transcriptional regulatory protein KdpE [K07667]
kdpA (ENKNEFLB_00757): Potassium-transporting ATPase potassium-binding subunit [K01546]
kdpB (ENKNEFLB_00758): Potassium-transporting ATPase ATP-binding subunit [K01547; EC 7.2.2.6]
ENKNEFLB_02944: hypothetical protein [K07793]
ENKNEFLB_04185: hypothetical protein [K07793]
ENKNEFLB_02945: hypothetical protein [K07794]
ENKNEFLB_04184: hypothetical protein [K07794]
ENKNEFLB_02946: hypothetical protein [K07795]
ENKNEFLB_04183: hypothetical protein [K07795]
ctaA (ENKNEFLB_02497): Heme A synthase [K02259; EC 1.17.99.9]
walR_2 (ENKNEFLB_03678): Transcriptional regulatory protein WalR [K07668]
mprB (ENKNEFLB_04323): Signal transduction histidine-protein kinase/phosphatase MprB [K07653; EC 2.7.13.3]
mprA_2 (ENKNEFLB_04322): Response regulator MprA [K07669]
htrA (ENKNEFLB_01094): Serine protease Do-like HtrA [K08372; EC 3.4.21.-]
degP (ENKNEFLB_03644): Periplasmic serine endoprotease DegP [K08372; EC 3.4.21.-]
mtrB_1 (ENKNEFLB_03302): Sensor histidine kinase MtrB [K07654; EC 2.7.13.3]
kdpD_3 (ENKNEFLB_03679): Sensor protein KdpD [K07654; EC 2.7.13.3]
mtrA (ENKNEFLB_03304): DNA-binding response regulator MtrA [K07670]
dnaA_1 (ENKNEFLB_00001): Chromosomal replication initiator protein DnaA [K02313]
znuC_1 (ENKNEFLB_01728): High-affinity zinc uptake system ATP-binding protein ZnuC [K11603; EC 7.2.2.5]
vanXB (ENKNEFLB_02182): D-alanyl-D-alanine dipeptidase [K08641; EC 3.4.13.22]
ENKNEFLB_02131: Citrate lyase subunit beta-like protein [K01644; EC 4.1.3.34]
mcl2_1 (ENKNEFLB_04248): (3S)-malyl-CoA thioesterase [K01644; EC 4.1.3.34]
mcl2_2 (ENKNEFLB_04393): (3S)-malyl-CoA thioesterase [K01644; EC 4.1.3.34]
ENKNEFLB_01817: NAD-dependent malic enzyme [K00027; EC 1.1.1.38]
ENKNEFLB_00075: NAD-dependent malic enzyme [K00027; EC 1.1.1.38]
narG (ENKNEFLB_03567): Nitrate reductase alpha subunit [K00370; EC 1.7.5.1, 1.7.99.-]
narY (ENKNEFLB_03566): Respiratory nitrate reductase 2 beta chain [K00371; EC 1.7.5.1, 1.7.99.-]
narX_1 (ENKNEFLB_03564): Nitrate reductase-like protein NarX [K00374; EC 1.7.5.1, 1.7.99.-]
narX_2 (ENKNEFLB_03565): Nitrate reductase-like protein NarX [K00373]
desK_1 (ENKNEFLB_01266): Sensor histidine kinase DesK [K07778; EC 2.7.13.3]
desK_2 (ENKNEFLB_01889): Sensor histidine kinase DesK [K07778; EC 2.7.13.3]
desR_1 (ENKNEFLB_01267): Transcriptional regulatory protein DesR [K07693]
desR_2 (ENKNEFLB_01890): Transcriptional regulatory protein DesR [K07693]
degU_4 (ENKNEFLB_03797): Transcriptional regulatory protein DegU [K11618]
devS_1 (ENKNEFLB_02158): Oxygen sensor histidine kinase response regulator DevS/DosS [K07682; EC 2.7.13.3]
devS_2 (ENKNEFLB_02222): Oxygen sensor histidine kinase response regulator DevS/DosS [K07682; EC 2.7.13.3]
devS_3 (ENKNEFLB_02602): Oxygen sensor histidine kinase response regulator DevS/DosS [K07682; EC 2.7.13.3]
devR_6 (ENKNEFLB_02603): DNA-binding transcriptional activator DevR/DosR [K07695]
devR_5 (ENKNEFLB_02219): DNA-binding transcriptional activator DevR/DosR [K07695]
ENKNEFLB_01515: hypothetical protein [K02651]
ENKNEFLB_01522: hypothetical protein [K02279]
minD (ENKNEFLB_01521): Septum site-determining protein MinD [K02282]
ENKNEFLB_01520: Putative conjugal transfer protein [K02283; EC 7.4.2.8]
ENKNEFLB_00415: Putative conjugal transfer protein [K02283; EC 7.4.2.8]
ptlH_1 (ENKNEFLB_03039): Type IV secretion system protein PtlH [K02283; EC 7.4.2.8]
ENKNEFLB_01519: hypothetical protein [K12510]
ENKNEFLB_03537: hypothetical protein [K12510]
ENKNEFLB_00416: hypothetical protein [K12510]
ENKNEFLB_01518: hypothetical protein [K12511]
ENKNEFLB_03536: hypothetical protein [K12511]
ENKNEFLB_01389: hypothetical protein [K27080]
glnD (ENKNEFLB_01371): Bifunctional uridylyltransferase/uridylyl-removing enzyme [K00990; EC 2.7.7.59]
glnB_1 (ENKNEFLB_01369): Nitrogen regulatory protein P-II [K04751]
glnB_2 (ENKNEFLB_01370): Nitrogen regulatory protein P-II [K04751]
ipuC (ENKNEFLB_02451): Glutamate--isopropylamine ligase [K01915; EC 6.3.1.2]
glnA2 (ENKNEFLB_02605): Glutamine synthetase [K01915; EC 6.3.1.2]
glnA_1 (ENKNEFLB_02983): Glutamine synthetase [K01915; EC 6.3.1.2]
glnA_2 (ENKNEFLB_03090): Glutamine synthetase [K01915; EC 6.3.1.2]
glnA_3 (ENKNEFLB_04408): Glutamine synthetase [K01915; EC 6.3.1.2]
atoE (ENKNEFLB_01074): Putative short-chain fatty acid transporter [K02106]
ENKNEFLB_01892: putative acetyl-CoA acetyltransferase [K00626; EC 2.3.1.9]
fadI (ENKNEFLB_02561): 3-ketoacyl-CoA thiolase FadI [K00626; EC 2.3.1.9]
fadA_2 (ENKNEFLB_03401): 3-ketoacyl-CoA thiolase [K00626; EC 2.3.1.9]
fadA_3 (ENKNEFLB_04357): Putative acyltransferase [K00626; EC 2.3.1.9]
dctA (ENKNEFLB_01451): Aerobic C4-dicarboxylate transport protein [K11103]
ENKNEFLB_01144: putative NTE family protein [K10914]
crp_3 (ENKNEFLB_02611): CRP-like cAMP-activated global transcriptional regulator [K10914]
crp_2 (ENKNEFLB_00392): CRP-like cAMP-activated global transcriptional regulator [K10914]
glsA2 (ENKNEFLB_00253): Glutaminase 2 [K01425; EC 3.5.1.2]
cydA (ENKNEFLB_02186): Cytochrome bd ubiquinol oxidase subunit 1 [K00425; EC 7.1.1.7]
ythA (ENKNEFLB_03434): Putative cytochrome bd menaquinol oxidase subunit I [K00425; EC 7.1.1.7]
cydB (ENKNEFLB_02185): Cytochrome bd-I ubiquinol oxidase subunit 2 [K00426; EC 7.1.1.7]
ythB (ENKNEFLB_03435): Putative cytochrome bd menaquinol oxidase subunit II [K00426; EC 7.1.1.7]
ptpA (ENKNEFLB_04319): putative low molecular weight protein-tyrosine-phosphatase [K25307; EC 3.1.3.48]
cenA (ENKNEFLB_00505): Endoglucanase A [K01179; EC 3.2.1.4]
celE (ENKNEFLB_00753): Endoglucanase E-5 [K01179; EC 3.2.1.4]
